Asparagine biosynthesis in Echinicola vietnamensis DSM 17526

Genome GCF_000325705.1 (Bacteroidota); 1 of 2 orthologous groups present.

- AsnB, Asparagine synthetase B (glutamine-hydrolyzing) (COG0367; EC 6.3.5.4): ECHVI_RS06150 (WP_015265097.1, 598 aa)
  L-aspartate + L-glutamine + ATP + H2O = L-asparagine + L-glutamate + AMP + diphosphate + H(+)
Not found in this genome: AsnA (COG2502)
